Organism: Erigeron canadensis
Source: MapMan bin assignment (PLAZA 5.0)

Lysophospholipase (3):
ECA233G3765, ECA240G2112, ECA246G0449

Synthase (7):
ECA236G2978, ECA238G1137, ECA238G1807, ECA238G4821, ECA232G3567, ECA233G5052, ECA238G0628

Synthase (1):
ECA238G1187

MapMan bin: Cell wall organisation > cutin and suberin > cutin polyester biosynthesis
Identifier: 21.9.5
Parent bin: Cell wall organisation > cutin and suberin
Child terms with annotated genes: Cell wall organisation > cutin and suberin > cutin polyester biosynthesis > lysophospholipase (BDG) (3); Cell wall organisation > cutin and suberin > cutin polyester biosynthesis > cutin synthase (CD) (7); Cell wall organisation > cutin and suberin > cutin polyester biosynthesis > cutin synthase (DCR) (1)
